Lipoprotein biosynthesis (N-acyl transfer) in Flavimaricola marinus

Class: Protein modification. Proteins placed by automatic annotation (unreviewed entries).

Member: apolipoprotein N-acyltransferase (EC 2.3.1.269). Genes: lnt (LOM8899_02610, A0A238LFK4)
  N-terminal S-1,2-diacyl-sn-glyceryl-L-cysteinyl-[lipoprotein] + a glycerophospholipid = N-acyl-S-1,2-diacyl-sn-glyceryl-L-cysteinyl-[lipoprotein] + a 2-acyl-sn-glycero-3-phospholipid + H(+) [RHEA:48228]
